Phospholipid biosynthesis in Sphaerochaeta pleomorpha Grapes

Genome GCF_000236685.1 (Spirochaetota); 5 of 8 orthologous groups present.

- PlsC, 1-acyl-sn-glycerol-3-phosphate acyltransferase (COG0204; EC 2.3.1.51): SPIGRAPES_RS00295 (WP_155816630.1, 228 aa), SPIGRAPES_RS01490 (WP_014269010.1, 223 aa), SPIGRAPES_RS05825 (WP_014269841.1, 246 aa), SPIGRAPES_RS06255 (WP_014269922.1, 410 aa), SPIGRAPES_RS09810 (WP_014270602.1, 432 aa)
- Cls, Phosphatidylserine/phosphatidylglycerophosphate/cardiolipin synthase (COG1502; EC 2.7.8.8): SPIGRAPES_RS05450 (WP_014269771.1, 510 aa), SPIGRAPES_RS13635 (WP_014271331.1, 425 aa)
- Psd, Phosphatidylserine decarboxylase (COG0688; EC 4.1.1.65): SPIGRAPES_RS14365 (WP_014271477.1, 273 aa)
- PgsA, Phosphatidylglycerophosphate synthase (COG0558; EC 2.7.8.5): SPIGRAPES_RS10445 (WP_014270724.1, 198 aa)
- PgpB, Membrane-associated phospholipid phosphatase (COG0671; EC 3.1.3.27): SPIGRAPES_RS03820 (WP_014269457.1, 295 aa), SPIGRAPES_RS05720 (WP_014269821.1, 293 aa)
Not found in this genome: PlsB (COG2937), CdsA (COG0575), PgpA (COG1267)
